Organism: Mus musculus (translated from human by orthology)
Evidence: text mining, prediction, high-throughput screens or automatic expansion of pathway diagrams; not curated as such by hand

Text-mined or predicted regulation:
- Transcription factors without a cited paper, each regulates transcription of [this gene product]: Cebpa, Ctcf, E2f4, Ets1, Fos, Foxa1, Foxp1, Hnf4a, Stat1, Tfap2c [PAZAR, DoRothEA confidence D]; Cebpb, Elf1 [ENCODE-proximal]; Hinfp [ReMap, DoRothEA confidence D]; Nfyb [HOCOMOCO, ReMap, DoRothEA confidence C]

Target: Coq10b
Identifier: G5E8J7